Organism: Lupinus albus
Source: MapMan bin assignment (PLAZA 5.0)

Genes assigned to this bin (4):
Lalb_Chr03g0027491, Lalb_Chr24g0394731, Lalb_Chr19g0137141, Lalb_Chr01g0004441

MapMan bin: Multi-process regulation > Rop-GTPase regulatory system > GTPase interactive protein kinase (NCRK)
Identifier: 27.4.6
Parent bin: Multi-process regulation > Rop-GTPase regulatory system
